Organism: Homo sapiens

Predicted complexes listed under this subunit:
KCNJ8, [this subunit] [hu.MAP]
SPINT2, SLC35F5, NUS1, [this subunit] [hu.MAP3]
UPK3BL2, SPINT2, HGFAC, SLC35F5, [this subunit] [hu.MAP3]
UPK3BL2, SPINT2, PRSS8, SLC35F5, [this subunit] [hu.MAP3]
POR, CLCN4, [this subunit], ABCB9, TMEM9B, ARFGEF1 [hu.MAP3]
POR, CLCN4, CLCN5, [this subunit], ABCB9, TMEM9B, ARFGEF1 [hu.MAP3]
POR, CLCN4, DCAKD, [this subunit], ABCB9, TMEM9B, ARFGEF1 [hu.MAP3]
ADCY3, EPHX1, POR, CLCN3, CLCN4, CLCN5, ABCC2, [this subunit], ABCB9, TMEM9B, CYP26B1, GGA2, GGA1, ARFGEF1 [hu.MAP3]
KLRC4, C1QL1, ABHD16A, GP1BB, CD1E, GJA1, CHRNB2, KLRC2, SLC1A4, HTR3A, GLRB, SEC11A, OCA2, CHRNE, CHRND, TUSC3, KCNJ8, UGT3A2, ZACN, RFTN2, MPPE1, DIPK1A, DIPK1B, PLPPR3, C6orf89, TMTC3, PGAP1, DPY19L4, TMEM179B, RNF130, TMEM219, ADGRG5, PNLDC1, SIDT2, NETO2, MCOLN3, HTR3C, EDA, NXPE3, GRAMD1A, C1GALT1C1, SLC47A1, [this subunit], APOL2, LMF2, SEC11C, COA1, TMX4, PIGM, TMEM231, ALG9, CNNM1, TMEM39A, TMEM59L, POMT2, CCPG1, TMX2, POMT1 [hu.MAP3]

Subunit: ABCA3